Lysine metabolism in Shewanella pealeana ATCC 700345
Subsystem of EMBL GEMs Shewanella pealeana ATCC 700345, a genome-scale metabolic model of Shewanella pealeana ATCC 700345. It holds 6 reactions and 4 genes.
The model file names no subsystems; reactions are grouped by the subsystem or pathway that their identifiers have in BiGG, VMH, KEGG or MetaCyc, so a group may be only a fragment of its pathway.

1. Lysine oxygenase (LYSMO), EC 1.13.12.2
   L-Lysine + O2 → CO2 + H+ + H2O + 5-Aminopentanamide  (cytosol)

2. APENTAMAH, EC 3.5.1.30
   H2O + 5-Aminopentanamide → 5-Aminopentanoate + Ammonia  (cytosol)

3. 5-aminopentanoate:2-oxoglutarate aminotransferase (APTNAT), EC 2.6.1.48
   2-Oxoglutarate + 5-Aminopentanoate ⇌ L-Glutamate + 5-Oxopentanoate  (cytosol)
   Genes: WP_041410850.1

4. Glutarate-semialdehyde:NAD+ oxidoreductase (OXPTNDH), EC 1.2.1.20
   H2O + NAD+ + 5-Oxopentanoate → 2 H+ + NADH + Glutarate  (cytosol)
   Genes: WP_012154212.1 or WP_012156476.1

5. Glutaryl-CoA synthetase (GLCOAS), EC 6.2.1.6
   ATP + CoA + Glutarate → ADP + Phosphate + Glutaryl-CoA  (cytosol)
   Genes: WP_012155034.1

6. Glutaryl-CoA dehydrogenase (citosol) (GLUTCOADHc), EC 1.3.99.7
   FAD + H+ + Glutaryl-CoA → Crotonoyl-CoA + CO2 + FADH2  (cytosol)

Genes: WP_041410850.1, WP_012155034.1, WP_012154212.1, WP_012156476.1